MapMan bin: RNA processing > pre-mRNA splicing > U2-type-intron-specific major spliceosome > U4/U6 U5 small nuclear ribonucleoprotein particle (snRNP) > protein factor (PRPF3)
Species: Acer truncatum
Database: MapMan bin assignment (PLAZA 5.0)
Identifier: 16.2.1.5.3
Parent bin: RNA processing > pre-mRNA splicing > U2-type-intron-specific major spliceosome > U4/U6 U5 small nuclear ribonucleoprotein particle (snRNP)

Genes assigned to this bin (1):
- Atru.chr12.590
